Ubiquinone and other terpenoid-quinone biosynthesis - Glaciecola sp. 4H-3-7+YE-5
KEGG pathway gag00130
Organism: Glaciecola sp. 4H-3-7+YE-5 (Prokaryotes > Bacteria > other Gammaproteobacteria > Glaciecola)
The steps and any description are KEGG's general ones. This genome's genes are matched to them by orthology.
Class: Metabolism > Metabolism of cofactors and vitamins

Ubiquinone (UQ), also called coenzyme Q, and plastoquinone (PQ) are electron carriers in oxidative phosphorylation and photosynthesis, respectively. The quinoid nucleus of ubiquinone is derived from the shikimate pathway; 4-hydroxybenzoate is directly formed from chorismate in bacteria, while it can be formed from either chorismate or tyrosine in yeast. The following biosynthesis of terpenoid moiety involves reactions of prenylation, decarboxylation, and three hydroxylations alternating with three methylations. The order of these reactions are somewhat different between bacteria and yeast. Phylloquinone (vitamin K1), menaquinone (vitamin K2), and tocopherol (vitamin E) are fat-soluble vitamins. Phylloquinone is a compound present in all photosynthetic plants serving as a cofactor for photosystem I-mediated electron transport. Menaquinone is an obligatory component of the electron-transfer pathway in bacteria.

## Ubiquinone biosynthesis, prokaryotes, chorismate (+ polyprenyl-PP) => ubiquinol (module M00117, partly present)
1. Chorismate <=> 4-Hydroxybenzoate. 4-Hydroxybenzoate + Pyruvate <=> Chorismate (R01302, EC 4.1.3.40). Catalysed by chorismate lyase: Glaag_0071.
2. 4-Hydroxybenzoate + all-trans-Polyprenyl diphosphate => 4-Hydroxy-3-polyprenylbenzoate. all-trans-Polyprenyl diphosphate + 4-Hydroxybenzoate <=> 4-Hydroxy-3-polyprenylbenzoate + Diphosphate (R05000, EC 2.5.1.39). Catalysed by 4-hydroxybenzoate polyprenyltransferase: Glaag_0072.
3. 4-Hydroxy-3-polyprenylbenzoate => 2-Polyprenylphenol. Reaction R04985. No gene is listed for this step.
4. 2-Polyprenylphenol => 2-Polyprenyl-6-hydroxyphenol. 2-Polyprenylphenol + NADPH + H+ + Oxygen <=> 2-Polyprenyl-6-hydroxyphenol + NADP+ + H2O (R08768, EC 1.14.13.240). Catalysed by 2-polyprenylphenol 6-hydroxylase: Glaag_0864.
5. 2-Polyprenyl-6-hydroxyphenol => 2-Polyprenyl-6-methoxyphenol. 2-Polyprenyl-6-hydroxyphenol + S-Adenosyl-L-methionine <=> 2-Polyprenyl-6-methoxyphenol + S-Adenosyl-L-homocysteine (R08769, EC 2.1.1.222). Catalysed by 2-polyprenyl-6-hydroxyphenyl methylase / 3-demethylubiquinone-9 3-methyltransferase: Glaag_2522.
6. 2-Polyprenyl-6-methoxyphenol => 2-Methoxy-6-all-trans-polyprenyl-1,4-benzoquinol. Reaction R12658. No gene is listed for this step.
7. 2-Methoxy-6-all-trans-polyprenyl-1,4-benzoquinol => 5-Methoxy-2-methyl-3-(all-trans-polyprenyl)benzene-1,4-diol. S-Adenosyl-L-methionine + 2-Methoxy-6-all-trans-polyprenyl-1,4-benzoquinol <=> S-Adenosyl-L-homocysteine + 5-Methoxy-2-methyl-3-(all-trans-polyprenyl)benzene-1,4-diol (R09737, EC 2.1.1.201). Catalysed by demethylmenaquinone methyltransferase / 2-methoxy-6-polyprenyl-1,4-benzoquinol methylase: Glaag_4088.
8. 5-Methoxy-2-methyl-3-(all-trans-polyprenyl)benzene-1,4-diol => 3-Demethylubiquinol. 5-Methoxy-2-methyl-3-(all-trans-polyprenyl)benzene-1,4-diol + Reduced acceptor + Oxygen <=> 3-Demethylubiquinol + Acceptor + H2O (R12067, EC 1.14.99.60). Catalysed by 3-demethoxyubiquinol 3-hydroxylase: Glaag_1707.
9. 3-Demethylubiquinol => Ubiquinol. S-Adenosyl-L-methionine + 3-Demethylubiquinol <=> S-Adenosyl-L-homocysteine + Ubiquinol (R12657, EC 2.1.1.64). Catalysed by 2-polyprenyl-6-hydroxyphenyl methylase / 3-demethylubiquinone-9 3-methyltransferase: Glaag_2522.

## Further reactions
- Demethylmenaquinol => Menaquinol. Demethylmenaquinol + S-Adenosyl-L-methionine <=> Menaquinol + S-Adenosyl-L-homocysteine (R09736, EC 2.1.1.163). Catalysed by demethylmenaquinone methyltransferase / 2-methoxy-6-polyprenyl-1,4-benzoquinol methylase: Glaag_4088.
- Phylloquinone => Phylloquinol. Phylloquinone + NADH + H+ <=> Phylloquinol + NAD+ (R03816, EC 1.6.5.2). Catalysed by NAD(P)H dehydrogenase (quinone): Glaag_2537; NAD(P)H dehydrogenase (quinone): Glaag_1932.
- Links 2-Polyprenyl-3-methyl-6-methoxy-1,4-benzoquinone and 2-Polyprenyl-3-methyl-5-hydroxy-6-methoxy-1,4-benzoquinone. 2-Polyprenyl-3-methyl-6-methoxy-1,4-benzoquinone + Reduced acceptor + Oxygen <=> 2-Polyprenyl-3-methyl-5-hydroxy-6-methoxy-1,4-benzoquinone + Acceptor + H2O (R08775, EC 1.14.13.-). Catalysed by 3-demethoxyubiquinol 3-hydroxylase: Glaag_1707.
- Menaquinone => Menaquinol. Menaquinone + H+ + NADH <=> Menaquinol + NAD+ (R02964, EC 1.6.5.2). Catalysed by NAD(P)H dehydrogenase (quinone): Glaag_2537; NAD(P)H dehydrogenase (quinone): Glaag_1932.
- 3-(4-Hydroxyphenyl)pyruvate => Homogentisate. 3-(4-Hydroxyphenyl)pyruvate + Oxygen <=> Homogentisate + CO2 (R02521, EC 1.13.11.27). Catalysed by 4-hydroxyphenylpyruvate dioxygenase: Glaag_1331.
- 2-Polyprenyl-6-methoxy-1,4-benzoquinone + S-Adenosyl-L-methionine <=> 2-Polyprenyl-3-methyl-6-methoxy-1,4-benzoquinone + S-Adenosyl-L-homocysteine (R08774). Catalysed by demethylmenaquinone methyltransferase / 2-methoxy-6-polyprenyl-1,4-benzoquinol methylase: Glaag_4088.

## Compounds on the reference map, across all species
L-Tyrosine; 4-Hydroxybenzoate; p-Coumaroyl-CoA; Chorismate; Geranyl diphosphate; Geranylgeranyl diphosphate; Ubiquinol; trans-Cinnamate; Homogentisate; 4-Coumarate; Menaquinone; Isochorismate; 3-(4-Hydroxyphenyl)pyruvate; Phylloquinone; alpha-Tocopherol; gamma-Tocopherol; 2-Succinylbenzoate; 4-Hydroxybenzoyl-CoA; 2-Succinylbenzoyl-CoA; Phylloquinol; 1,4-Dihydroxy-2-naphthoate; (R)-3-(4-Hydroxyphenyl)lactate; 4-(beta-D-Glucosyloxy)benzoate; all-trans-Nonaprenyl diphosphate; Phytyl diphosphate; 2-Polyprenylphenol; (1R,6R)-6-Hydroxy-2-succinylcyclohexa-2,4-diene-1-carboxylate; Menaquinol; all-trans-Polyprenyl diphosphate; 4-Hydroxy-3-polyprenylbenzoate; Vitamin K1 epoxide; Spirodilactone; Geranylhydroquinone; 2-Phytyl-1,4-naphthoquinone; delta-Tocopherol; beta-Tocopherol; alpha-Tocotrienol; beta-Tocotrienol; gamma-Tocotrienol; delta-Tocotrienol; 1,4-Dihydroxy-2-naphthoyl-CoA; 2-Methyl-6-phytylquinol; 2,3-Dimethyl-5-phytylquinol; 2-Succinyl-5-enolpyruvyl-6-hydroxy-3-cyclohexene-1-carboxylate; Plastoquinol-9; Futalosine; Dehypoxanthine futalosine; Cyclic dehypoxanthine futalosine; 1,4-Dihydroxy-6-naphthoate; Shikonin; 2-Polyprenyl-6-hydroxyphenol; 2-Polyprenyl-6-methoxyphenol; 3,4-Dihydroxy-5-polyprenylbenzoate; 3-Methoxy-4-hydroxy-5-polyprenylbenzoate; 2-Methyl-6-solanyl-1,4-benzoquinol; Geranyl-hydroxybenzoate; 3''-Hydroxy-geranylhydroquinone; Deoxyshikonin; Dihydroechinofuran; Dihydroshikonofuran; Demethylmenaquinol; 2-Methoxy-6-all-trans-polyprenyl-1,4-benzoquinol; 5-Methoxy-2-methyl-3-(all-trans-polyprenyl)benzene-1,4-diol; 2,3-Epoxymenaquinone; 6-Geranylgeranyl-2-methylbenzene-1,4-diol; 6-Geranylgeranyl-2,3-dimethylbenzene-1,4-diol; 3-[(1-Carboxyvinyl)oxy]benzoate; 6-Amino-6-deoxyfutalosine; Demethylphylloquinol; 3-Demethylubiquinol; 2-Carboxy-1,4-naphthoquinone

## Related pathways
- Oxidative phosphorylation; Phenylalanine, tyrosine and tryptophan biosynthesis; Terpenoid backbone biosynthesis
